GMP biosynthesis in Streptomyces capillispiralis

Class: Purine metabolism. Proteins placed by automatic annotation (unreviewed entries).

Sub-pathway: GMP from XMP (L-Gln route)
Step 1 of 1: GMP synthase (glutamine-hydrolyzing) (EC 6.3.5.2). Genes: guaA (FHX78_112667, A0A561TF14)
  XMP + L-glutamine + ATP + H2O = GMP + L-glutamate + AMP + diphosphate + 2 H(+) [RHEA:11680]
